MapMan bin: Nucleotide metabolism > deoxynucleotides > catabolism > deoxyguanidine triphosphatase (VEN4)
Species: Pisum sativum
Database: MapMan bin assignment (PLAZA 5.0)
Identifier: 6.3.3.3
Parent bin: Nucleotide metabolism > deoxynucleotides > catabolism

Genes assigned to this bin (1):
- Psat2g106920
